Organism: Batrachochytrium dendrobatidis JAM81. Proteins placed by automatic annotation (unreviewed entries).

Sub-pathway: CTP from UDP
Step 2 of 2: CTP synthase (glutamine hydrolyzing) (EC 6.3.4.2). Genes: BATDEDRAFT_9543 (F4NW48)
  UTP + L-glutamine + ATP + H2O = CTP + L-glutamate + ADP + phosphate + 2 H(+) [RHEA:26426]

Pathway: CTP biosynthesis via de novo pathway (pyrimidine metabolism) in Batrachochytrium dendrobatidis JAM81.
